Chlorophyll biosynthesis (light-independent) in Planktothrix rubescens CCAP 1459/22

Class: Porphyrin-containing compound metabolism. Proteins placed by automatic annotation (unreviewed entries).

Member: ferredoxin:protochlorophyllide reductase (ATP-dependent) (EC 1.3.7.7). Genes: chlN (PLAN_130106, A0A6J7ZI63), chlL (PLAN_130108, A0A6J7ZIJ7), chlB (PLAN_60287, A0A6J7ZS32)
  chlorophyllide a + oxidized 2[4Fe-4S]-[ferredoxin] + 2 ADP + 2 phosphate = protochlorophyllide a + reduced 2[4Fe-4S]-[ferredoxin] + 2 ATP + 2 H2O [RHEA:28202]
Member: magnesium-protoporphyrin IX monomethyl ester (oxidative) cyclase (EC 1.14.13.81). Genes: acsF (PLAN_50072, A0A6J7ZM40), acsF (PLAN_70054, A0A6J7ZRB2)
  Mg-protoporphyrin IX 13-monomethyl ester + 3 NADPH + 3 O2 + 2 H(+) = 3,8-divinyl protochlorophyllide a + 3 NADP(+) + 5 H2O [RHEA:33235]
